A KEGG organism pathway
Organism: Staphylococcus auricularis (Prokaryotes > Bacteria > Bacilli > Staphylococcus)
Projected from a reference pathway through KEGG orthologs, so not all of it need apply to this organism.

[Reactions]
- Oxaloacetate + Propanoyl-CoA <=> 2-Methylcitrate. 2-Methylcitrate + CoA <=> Propanoyl-CoA + Oxaloacetate + H2O (R00931, EC 2.3.3.5). Catalysed by 2-methylcitrate synthase: I6G39_05165.
- (Z)-But-2-ene-1,2,3-tricarboxylate <=> (2S,3R)-3-Hydroxybutane-1,2,3-tricarboxylate. (2S,3R)-3-Hydroxybutane-1,2,3-tricarboxylate <=> (Z)-But-2-ene-1,2,3-tricarboxylate + H2O (R04425, EC 4.2.1.99). Catalysed by aconitate hydratase A / 2-methylisocitrate dehydratase: acnA (I6G39_06685).
- Propanoyl-CoA <=> Propionyladenylate. Propionyladenylate + CoA <=> AMP + Propanoyl-CoA (R00926, EC 6.2.1.1). Catalysed by acetyl-CoA synthetase: acsA (I6G39_04985), I6G39_10295.
- Propionyladenylate <=> Propanoate. ATP + Propanoate <=> Diphosphate + Propionyladenylate (R01354, EC 6.2.1.1). Catalysed by acetyl-CoA synthetase: acsA, I6G39_10295.
- Propanoyl phosphate <=> Propanoyl-CoA. Propanoyl-CoA + Orthophosphate <=> Propanoyl phosphate + CoA (R00921, EC 2.3.1.8). Catalysed by phosphate acetyltransferase: pta (I6G39_01995).
- Thiamin diphosphate + 2-Oxobutanoate => 2-(alpha-Hydroxypropyl)thiamine diphosphate. 2-Oxobutanoate + Thiamin diphosphate <=> 2-(alpha-Hydroxypropyl)thiamine diphosphate + CO2 (R10996, EC 1.2.4.4). Catalysed by 2-oxoisovalerate dehydrogenase E1 component subunit alpha: I6G39_05965; 2-oxoisovalerate dehydrogenase E1 component subunit beta: I6G39_05970.
- 2-(alpha-Hydroxypropyl)thiamine diphosphate + Enzyme N6-(lipoyl)lysine <=> Enzyme N6-(S-propyldihydrolipoyl)lysine + Thiamin diphosphate (R10997, EC 1.2.4.4). Catalysed by 2-oxoisovalerate dehydrogenase E1 component subunit alpha: I6G39_05965; 2-oxoisovalerate dehydrogenase E1 component subunit beta: I6G39_05970.
- Enzyme N6-(S-propyldihydrolipoyl)lysine => Enzyme N6-(dihydrolipoyl)lysine + Propanoyl-CoA. Propanoyl-CoA + Enzyme N6-(dihydrolipoyl)lysine <=> CoA + Enzyme N6-(S-propyldihydrolipoyl)lysine (R10998, EC 2.3.1.168). Catalysed by 2-oxoisovalerate dehydrogenase E2 component (dihydrolipoyl transacylase): I6G39_05975.
- Enzyme N6-(dihydrolipoyl)lysine => Enzyme N6-(lipoyl)lysine. Enzyme N6-(dihydrolipoyl)lysine + NAD+ <=> Enzyme N6-(lipoyl)lysine + NADH + H+ (R07618, EC 1.8.1.4). Catalysed by dihydrolipoyl dehydrogenase: lpdA (I6G39_05960), lpdA (I6G39_07785).
- Propanoate <=> Propanoyl phosphate. ATP + Propanoate <=> ADP + Propanoyl phosphate (R01353, EC 2.7.2.1). Catalysed by acetate kinase: I6G39_05095.
- beta-Alanine <=> 3-Oxopropanoate. beta-Alanine + 2-Oxoglutarate <=> 3-Oxopropanoate + L-Glutamate (R00908, EC 2.6.1.19). Catalysed by 4-aminobutyrate aminotransferase: I6G39_09840.
- Acetyl-CoA => Malonyl-CoA. ATP + Acetyl-CoA + HCO3- <=> ADP + Orthophosphate + Malonyl-CoA (R00742, EC 6.4.1.2). Catalysed by acetyl-CoA carboxylase, biotin carboxylase subunit: I6G39_05555, accC (I6G39_05920); acetyl-CoA carboxylase carboxyl transferase subunit alpha: I6G39_05145; acetyl-CoA carboxylase carboxyl transferase subunit beta: I6G39_05140; acetyl-CoA carboxylase biotin carboxyl carrier protein: I6G39_05550, accB (I6G39_05915).
- Succinate <=> Succinyl-CoA. ATP + Succinate + CoA <=> ADP + Orthophosphate + Succinyl-CoA (R00405, EC 6.2.1.5). Catalysed by succinyl-CoA synthetase alpha subunit: sucD (I6G39_07165); succinyl-CoA synthetase beta subunit: sucC (I6G39_07170).
- 2-Hydroxybutanoic acid <=> 2-Oxobutanoate. 2-Hydroxybutanoic acid + NAD+ <=> 2-Oxobutanoate + NADH + H+ (R01000, EC 1.1.1.27). Catalysed by L-lactate dehydrogenase: I6G39_01835, I6G39_01840, I6G39_04835.

This pathway is Propanoate metabolism - Staphylococcus auricularis.
KEGG pathway saul00640
Class: Metabolism > Carbohydrate metabolism
